Organism: Chloropicon primus. Proteins placed by automatic annotation (unreviewed entries).

Sub-pathway: D-glyceraldehyde 3-phosphate and glycerone phosphate from D-glucose
Step 1 of 4: hexokinase (EC 2.7.1.1). Genes: A3770_02p11530 (A0A5B8MG48)
  a D-hexose + ATP = a D-hexose 6-phosphate + ADP + H(+) [RHEA:22740]
  D-fructose + ATP = D-fructose 6-phosphate + ADP + H(+) [RHEA:16125]
Step 2 of 4: glucose-6-phosphate isomerase (EC 5.3.1.9). Genes: pgi (A3770_03p22290, A0A5B8MHF2)
  alpha-D-glucose 6-phosphate = beta-D-fructose 6-phosphate [RHEA:11816]
Step 3 of 4: 6-phosphofructokinase (EC 2.7.1.11). Genes: A3770_05p37920 (A0A5B8MMK5)
  beta-D-fructose 6-phosphate + ATP = beta-D-fructose 1,6-bisphosphate + ADP + H(+) [RHEA:16109]
Step 4 of 4: fructose-bisphosphate aldolase (EC 4.1.2.13). Genes: A3770_01p02160 (A0A5B8MB67), A3770_02p16650 (A0A5B8MFJ3), A3770_09p54890 (A0A5B8MRF2)
  beta-D-fructose 1,6-bisphosphate = D-glyceraldehyde 3-phosphate + dihydroxyacetone phosphate [RHEA:14729]

Sub-pathway: pyruvate from D-glyceraldehyde 3-phosphate
Step 3 of 5: phosphoglycerate mutase (2,3-diphosphoglycerate-dependent) (EC 5.4.2.11); phosphoglycerate mutase (2,3-diphosphoglycerate-independent) (EC 5.4.2.12). Genes: A3770_19p84060 (A0A5B8MYJ5)
  (2R)-2-phosphoglycerate = (2R)-3-phosphoglycerate [RHEA:15901]
Step 5 of 5: pyruvate kinase (EC 2.7.1.40). Genes: A3770_03p20350 (A0A5B8MGJ5), A3770_03p22440 (A0A5B8MH00), A3770_04p29020 (A0A5B8MJX2), A3770_04p31530 (A0A5B8MLU8), A3770_08p52550 (A0A5B8MQS2), A3770_10p59730 (A0A5B8MUZ3), A3770_11p62080 (A0A5B8MW41)
  pyruvate + ATP = phosphoenolpyruvate + ADP + H(+) [RHEA:18157]

Not placed at a step:
Other members. Genes: A3770_11p64800 (A0A5B8MWM0), A3770_16p77680 (A0A5B8N0E7)

Pathway: glycolysis (carbohydrate degradation) in Chloropicon primus.
